beta-Alanine metabolism in Muribaculaceae bacterium sp1 (metagenomic species pangenome msp_0628)
Subsystem of Gut microbiome atlas model msp_0628, a genome-scale metabolic model of Muribaculaceae bacterium sp1 (metagenomic species pangenome msp_0628). It holds 3 reactions.
The model file names no subsystems; reactions are grouped by the subsystem or pathway that their identifiers have in BiGG, VMH, KEGG or MetaCyc, so a group may be only a fragment of its pathway.

reaction | equation | compartment | EC | gene rule | PMID
L-Aspartate 1-carboxy-lyase | L-Aspartate + H+ -> CO2 + beta-Alanine | cytosol | 4.1.1.11, 4.1.1.15 | - | -
(R)-Pantoate:beta-alanine ligase (AMP-forming) | ATP + beta-Alanine + Pantoate -> PPi + AMP + PAN | cytosol | 6.3.2.1 | - | -
Propanoyl-CoA:(acceptor) 2,3-oxidoreductase | Acrylyl-CoA + FADH2 -> FAD + Propionyl-CoA | cytosol | 1.3.99.3 | - | -